One subsystem of AGORA2 Streptococcus pleomorphus DSM 20574, a genome-scale metabolic model of Streptococcus pleomorphus DSM 20574, version 2.01: 6 reactions and 6 genes.

- Acetyl-CoA + L-glutamate → N-acetyl-L-glutamate(2-) + Coenzyme A + proton in the cytosol. N-acetylglutamate synthase (EC 2.3.1.1), encoded by g.207294.CDS.751.
- 2-acetamido-5-oxopentanoate + Nicotinamide adenine dinucleotide phosphate + hydrogenphosphate ⇌ N-acetyl-L-gamma-glutamyl phosphate(3-) + proton + Nicotinamide adenine dinucleotide phosphate - reduced in the cytosol. N-acetyl-g-glutamyl-phosphate reductase (EC 1.2.1.38), encoded by g.207294.CDS.904.
- L-Glutamate 5-semialdehyde → 1-Pyrroline-5-carboxylate + Water + proton in the cytosol. L-Glutamate 5-Semialdehyde Dehydratase (Spontaneous), no gene assigned.
- L-citrulline + Water + 2 proton ⇌ Carbon dioxide + Ammonium + Ornithine in the cytosol. L Citrulline N5 carbamoyldihydrolase, encoded by g.207294.CDS.1959.
- Carbamoyl phosphate + Ornithine ⇌ L-citrulline + proton + hydrogenphosphate in the cytosol. ornithine carbamoyltransferase (EC 2.1.3.3), encoded by g.207294.CDS.256.
- proton + Ornithine → Carbon dioxide + Putrescine in the cytosol. Ornithine Decarboxylase (EC 4.1.1.17), encoded by g.207294.CDS.1932 or g.207294.CDS.687.

Subsystem: Urea cycle